MapMan bin: Protein biosynthesis > organelle machinery > mitochondrial ribosome > large ribosomal subunit proteome > component mtRPL18
Species: Brassica oleracea
Database: MapMan bin assignment (PLAZA 5.0)
Identifier: 17.7.1.1.17
Parent bin: Protein biosynthesis > organelle machinery > mitochondrial ribosome > large ribosomal subunit proteome

Genes assigned to this bin (2):
- BolC2t11896H
- BolC7t44642H
